Quinolate metabolism in Daphoenositta chrysoptera

Class: Secondary metabolite metabolism. Proteins placed by automatic annotation (unreviewed entries).

Member: aminocarboxymuconate-semialdehyde decarboxylase (EC 4.1.1.45). Genes: Acmsd (DAPCHR_R00590, A0A7K6FDM9)
  (2Z,4Z)-2-amino-3-carboxymuconate 6-semialdehyde + H(+) = 2-aminomuconate 6-semialdehyde + CO2 [RHEA:16557]
